Photosynthesis > photophosphorylation > chlororespiration > NADH dehydrogenase-like (NDH) complex > lumen subcomplex L > component PnsL1
Brassica rapa, MapMan bin assignment (PLAZA 5.0)

Identifier: 1.1.8.1.4.1
Parent bin: Photosynthesis > photophosphorylation > chlororespiration > NADH dehydrogenase-like (NDH) complex > lumen subcomplex L

Genes assigned to this bin (1):
- BraA05t19656Z
